# Phytohormone action > gibberellin > perception and signal transduction > receptor protein (GID1)

Organism: Spirodela polyrhiza
Source: MapMan bin assignment (MapMan store resource 545)

Genes assigned to this bin (1):
- spipo3g0045000

Identifier: 11.6.2.1
Parent bin: Phytohormone action > gibberellin > perception and signal transduction
